Organism: Mus musculus (translated from human by orthology)

Regulation collected from pathway and interaction resources:
Binding partners, no direction known: Dydc1 [HPRD, HuRI, IntAct, SPIKE; PMID 16189514, 25416956, 31515488, 32296183, 17145710]; Dydc2 [HINT, HPRD, IntAct, SPIKE; PMID 33961781, 16189514, 19447967, 31515488, 17145710]

Target: Nme5
Identifier: Q99MH5
Protein name: Nucleoside diphosphate kinase 5